# Chloroalkane and chloroalkene degradation - Ligilactobacillus salivarius CECT 5713
KEGG pathway lsi00625
Organism: Ligilactobacillus salivarius CECT 5713 (Prokaryotes > Bacteria > Bacilli > Ligilactobacillus)
Genes are placed on KEGG's reference pathway by orthology. The organism may not use every step.
Class: Metabolism > Xenobiotics biodegradation and metabolism

Reactions:
Chloroacetic acid => Glycolate. Chloroacetic acid + H2O <=> Glycolate + Hydrochloric acid (R05287, EC 3.8.1.2). Catalysed by 2-haloacid dehalogenase: HN6_00595.
trans-3-Chloro-2-propene-1-ol => trans-3-Chloroallyl aldehyde. trans-3-Chloro-2-propene-1-ol + NAD+ <=> trans-3-Chloroallyl aldehyde + NADH + H+ (R05233, EC 1.1.1.1). Catalysed by acetaldehyde dehydrogenase / alcohol dehydrogenase: HN6_01645.
cis-3-Chloro-2-propene-1-ol => cis-3-Chloroallyl aldehyde. cis-3-Chloro-2-propene-1-ol + NAD+ <=> cis-3-Chloroallyl aldehyde + NADH + H+ (R05234, EC 1.1.1.1). Catalysed by acetaldehyde dehydrogenase / alcohol dehydrogenase: HN6_01645.
